# Homologous recombination - Brevibacterium spongiae
KEGG pathway bspo03440
Organism: Brevibacterium spongiae (Prokaryotes > Bacteria > Actinomycetota > Brevibacterium)
Genes are placed on KEGG's reference pathway by orthology. The organism may not use every step.
Class: Genetic Information Processing > Replication and repair

Homologous recombination (HR) is essential for the accurate repair of DNA double-strand breaks (DSBs), potentially lethal lesions. HR takes place in the late S-G2 phase of the cell cycle and involves the generation of a single-stranded region of DNA, followed by strand invasion, formation of a Holliday junction, DNA synthesis using the intact strand as a template, branch migration and resolution. It is investigated that RecA/Rad51 family proteins play a central role. The breast cancer susceptibility protein Brca2 and the RecQ helicase BLM (Bloom syndrome mutated) are tumor suppressors that maintain genome integrity, at least in part, through HR.

Genes:
* L1F31_18480: single-stranded DNA-binding protein [K03111]
* recF (L1F31_00015): DNA replication/repair protein RecF [K03629]
* recO (L1F31_10575): DNA repair protein RecO [K03584]
* recR (L1F31_04950): recombination mediator RecR [K06187]
* recA (L1F31_11790): recombinase RecA [K03553]
* polA (L1F31_09965): DNA polymerase I [K02335; EC 2.7.7.7]
* ruvA (L1F31_10280): Holliday junction branch migration protein RuvA [K03550]
* ruvB (L1F31_10275): Holliday junction branch migration DNA helicase RuvB [K03551; EC 5.6.2.4]
* ruvC (L1F31_10285): crossover junction endodeoxyribonuclease RuvC [K01159; EC 3.1.21.10]
* L1F31_12295: ATP-dependent DNA helicase RecG [K03655; EC 5.6.2.4]
* dnaE (L1F31_10825): DNA polymerase III subunit alpha [K02337; EC 2.7.7.7]
* dnaN (L1F31_00010): DNA polymerase III subunit beta [K02338; EC 2.7.7.7]
* holA (L1F31_10425): DNA polymerase III subunit delta [K02340; EC 2.7.7.7]
* L1F31_05105: DNA polymerase III subunit delta' [K02341; EC 2.7.7.7]
* L1F31_09265: DEDD exonuclease domain-containing protein [K02342; EC 2.7.7.7]
* L1F31_10100: primosomal protein N' [K04066; EC 5.6.2.4]
